Fatty acid elongation in Photorhabdus luminescens subsp. laumondii (strain TT01)
Subsystem of Path2Models BMID000000141690, a genome-scale metabolic model of Photorhabdus luminescens subsp. laumondii (strain TT01). It holds 25 reactions and 12 genes.
The model assigns no subsystems; reactions are grouped by the KEGG pathway of their KEGG reaction, so a group may be only a fragment of its pathway. Arrows are two-way because the pipeline did not curate directions.

1. butanoyl-CoA:acetyl-CoA C-butanoyltransferase (MNXR343_i), EC 2.3.1.155, 2.3.1.16, 2.3.1.9
   CoA + 3-oxohexanoyl-CoA <=> acetyl-CoA(4-) + butanoyl-CoA  (intracellular)
   Genes: plu0146 or plu3201 or plu4403
   KEGG R01177

2. Hexanoyl-CoA:acetyl-CoA C-acyltransferase (MNXR344_i), EC 2.3.1.155, 2.3.1.16, 2.3.1.9
   CoA + 3-oxooctanoyl-CoA <=> acetyl-CoA(4-) + hexanoyl-CoA  (intracellular)
   Genes: plu0146 or plu3201 or plu4403
   KEGG R04747

3. Octanoyl-CoA:acetyl-CoA C-acyltransferase (MNXR345_i), EC 2.3.1.155, 2.3.1.16, 2.3.1.9
   CoA + 3-oxodecanoyl-CoA <=> acetyl-CoA(4-) + octanoyl-CoA(4-)  (intracellular)
   Genes: plu0146 or plu3201 or plu4403
   KEGG R03778

4. Decanoyl-CoA:acetyl-CoA C-acyltransferase (MNXR346_i), EC 2.3.1.155, 2.3.1.16, 2.3.1.9
   CoA + 3-oxolauroyl-CoA <=> acetyl-CoA(4-) + decanoyl-CoA  (intracellular)
   Genes: plu0146 or plu3201 or plu4403
   KEGG R04742

5. Lauroyl-CoA:acetyl-CoA C-acyltransferase (MNXR347_i), EC 2.3.1.155, 2.3.1.16, 2.3.1.9
   CoA + 3-oxotetradecanoyl-CoA <=> acetyl-CoA(4-) + lauroyl-CoA(4-)  (intracellular)
   Genes: plu0146 or plu3201 or plu4403
   KEGG R03858

6. myristoyl-CoA:acetylCoA C-myristoyltransferase (MNXR348_i), EC 2.3.1.155, 2.3.1.16, 2.3.1.9
   CoA + 3-oxopalmitoyl-CoA(4-) <=> acetyl-CoA(4-) + myristoyl-CoA(4-)  (intracellular)
   Genes: plu0146 or plu3201 or plu4403
   KEGG R03991

7. trans-Tetradec-2-enoyl-CoA reductase (MNXR15513_i), EC 1.3.1.38, 1.3.1.8
   H(+) + NADPH + trans-tetradec-2-enoyl-CoA <=> myristoyl-CoA(4-) + NADP(+)  (intracellular)
   Genes: plu1192 or plu2336
   KEGG R03989

8. hexadecanoyl-CoA:NADP+ trans-2-oxidoreductase (MNXR14765_i), EC 1.3.1.38, 1.3.1.8
   H(+) + (E)-hexadec-2-enoyl-CoA + NADPH <=> NADP(+) + palmitoyl-CoA  (intracellular)
   Genes: plu1192 or plu2336
   KEGG R01278

9. trans-Dodec-2-enoyl-CoA reductase (MNXR15466_i), EC 1.3.1.38, 1.3.1.8
   H(+) + NADPH + trans-dodec-2-enoyl-CoA(4-) <=> lauroyl-CoA(4-) + NADP(+)  (intracellular)
   Genes: plu1192 or plu2336
   KEGG R03856

10. trans-Dec-2-enoyl-CoA reductase (MNXR15771_i), EC 1.3.1.38, 1.3.1.8
   H(+) + trans-dec-2-enoyl-CoA + NADPH <=> decanoyl-CoA + NADP(+)  (intracellular)
   Genes: plu1192 or plu2336
   KEGG R04753

11. trans-Oct-2-enoyl-CoA reductase (MNXR11079_i), EC 1.3.1.38, 1.3.1.8
   H(+) + NADPH + trans-oct-2-enoyl-CoA <=> octanoyl-CoA(4-) + NADP(+)  (intracellular)
   Genes: plu1192 or plu2336
   KEGG R03776

12. trans-Hex-2-enoyl-CoA reductase (MNXR11078_i), EC 1.3.1.38, 1.3.1.8
   H(+) + NADPH + trans-hex-2-enoyl-CoA <=> NADP(+) + hexanoyl-CoA  (intracellular)
   Genes: plu1192 or plu2336
   KEGG R06985

13. Palmitoyl-CoA hydrolase (MNXR1988_i), EC 3.1.2.2, 3.1.2.22
   H2O + palmitoyl-CoA <=> H(+) + palmitate + CoA  (intracellular)
   Genes: plu2484 or plu3855 or plu3818 or plu2134 or plu3671
   KEGG R01274

14. (S)-hydroxyhexanoyl-CoA:NAD+ oxidoreductase (MNXR2901_i), EC 1.1.1.211, 1.1.1.35
   H(+) + NADH(2-) + 3-oxohexanoyl-CoA <=> (S)-3-hydroxyhexanoyl-CoA + NAD(+)  (intracellular)
   Genes: plu3200 or plu4402
   KEGG R04748

15. (S)-Hydroxyhexanoyl-CoA hydro-lyase (MNXR1866_i), EC 4.2.1.-, 4.2.1.17, 4.2.1.74
   H2O + trans-hex-2-enoyl-CoA <=> (S)-3-hydroxyhexanoyl-CoA  (intracellular)
   Genes: plu3200 or plu4402
   KEGG R04749

16. (S)-hydroxyoctanoyl-CoA:NAD+ oxidoreductase (MNXR2902_i), EC 1.1.1.211, 1.1.1.35
   H(+) + NADH(2-) + 3-oxooctanoyl-CoA <=> (S)-3-hydroxyoctanoyl-CoA + NAD(+)  (intracellular)
   Genes: plu3200 or plu4402
   KEGG R04745

17. (S)-Hydroxyoctanoyl-CoA hydro-lyase (MNXR1867_i), EC 4.2.1.17, 4.2.1.74
   H2O + trans-oct-2-enoyl-CoA <=> (S)-3-hydroxyoctanoyl-CoA  (intracellular)
   Genes: plu3200 or plu4402
   KEGG R04746

18. (S)-hydroxydecanoyl-CoA:NAD+ oxidoreductase (MNXR2903_i), EC 1.1.1.211, 1.1.1.35
   H(+) + NADH(2-) + 3-oxodecanoyl-CoA <=> (S)-3-hydroxydecanoyl-CoA + NAD(+)  (intracellular)
   Genes: plu3200 or plu4402
   KEGG R04743

19. (S)-Hydroxydecanoyl-CoA hydro-lyase (MNXR1868_i), EC 4.2.1.17, 4.2.1.74
   H2O + trans-dec-2-enoyl-CoA <=> (S)-3-hydroxydecanoyl-CoA  (intracellular)
   Genes: plu3200 or plu4402
   KEGG R04744

20. (S)-3-hydroxydodecanoyl-CoA:NAD+ oxidoreductase (MNXR2904_i), EC 1.1.1.211, 1.1.1.35
   H(+) + NADH(2-) + 3-oxolauroyl-CoA <=> (S)-3-hydroxylauroyl-CoA + NAD(+)  (intracellular)
   Genes: plu3200 or plu4402
   KEGG R04741

21. (S)-3-Hydroxydodecanoyl-CoA hydro-lyase (MNXR1869_i), EC 4.2.1.17, 4.2.1.74
   H2O + trans-dodec-2-enoyl-CoA(4-) <=> (S)-3-hydroxylauroyl-CoA  (intracellular)
   Genes: plu3200 or plu4402
   KEGG R04170

22. (S)-3-Hydroxytetradecanoyl-CoA:NAD+ oxidoreductase (MNXR2905_i), EC 1.1.1.211, 1.1.1.35
   H(+) + NADH(2-) + 3-oxotetradecanoyl-CoA <=> (S)-3-hydroxytetradecanoyl-CoA + NAD(+)  (intracellular)
   Genes: plu3200 or plu4402
   KEGG R04739

23. (S)-3-Hydroxytetradecanoyl-CoA hydro-lyase (MNXR1870_i), EC 4.2.1.17, 4.2.1.74
   H2O + trans-tetradec-2-enoyl-CoA <=> (S)-3-hydroxytetradecanoyl-CoA  (intracellular)
   Genes: plu3200 or plu4402
   KEGG R04740

24. (S)-3-Hydroxyhexadecanoyl-CoA:NAD+ oxidoreductase (MNXR2906_i), EC 1.1.1.211, 1.1.1.35
   H(+) + NADH(2-) + 3-oxopalmitoyl-CoA(4-) <=> NAD(+) + (S)-3-hydroxypalmitoyl-CoA  (intracellular)
   Genes: plu3200 or plu4402
   KEGG R04737

25. (S)-3-Hydroxyhexadecanoyl-CoA hydro-lyase (MNXR1871_i), EC 4.2.1.17, 4.2.1.74
   H2O + (E)-hexadec-2-enoyl-CoA <=> (S)-3-hydroxypalmitoyl-CoA  (intracellular)
   Genes: plu3200 or plu4402
   KEGG R04738

Genes: plu0146, plu3201, plu4403, plu3200, plu4402, plu2484, plu3855, plu3818, plu2134, plu3671, plu1192, plu2336